EMBL GEMs Leucobacter salsicius M1 8: Aromatic Acid Breakdown
Organism: Leucobacter salsicius M1 8
3 reactions and 2 genes.
The model file names no subsystems; reactions are grouped by the subsystem or pathway that their identifiers have in BiGG, VMH, KEGG or MetaCyc, so a group may be only a fragment of its pathway.

1. HPA permease (3HOXPACt2pp)
   H+ [periplasm] + 3 Hydroxyphenylacetic acid [periplasm] => H+ [cytosol] + 3 Hydroxyphenylacetic acid [cytosol]
   Genes: WP_017792752.1

2. HPA monooxygenase (3HPAOX), EC 1.14.14.9
   H+ + NADH + O2 + 3 Hydroxyphenylacetic acid => H2O + NAD+ + 3-4-Dihydroxyphenylacetate  (cytosol)

3. Phenylacetic acid transport via outer membrane porin (PACt1)
   Phenylacetic acid [extracellular space] <=> Phenylacetic acid [periplasm]
   Genes: WP_017792770.1